# Coronavirus disease - COVID-19 - Camelus ferus (Wild Bactrian camel)
KEGG pathway cfr05171
Organism: Camelus ferus (Wild Bactrian camel) (Eukaryotes > Animals > Mammals > Artiodactyla)
The steps and any description are KEGG's general ones. This genome's genes are matched to them by orthology.
Class: Human Diseases > Infectious disease: viral

Interactions and regulation (reference wiring, genes placed by orthology):
  ACE2 has lost its interaction with Angiotensin (1-7).
  Angiotensin (1-7) has lost its interaction with MAS1.
  CYBB activates Superoxide/Hydrogen peroxide.
  Superoxide/Hydrogen peroxide activates NFKB1/RELA.
  NFKB1/RELA induces expression of TNF, IL6, IL1B, IL12A/IL12B, MMP3, MMP1, 102515788 [CCL2] and CXCL8.
  TNF activates TNFRSF1A.
  TNFRSF1A indirectly activates NFKBIA/NFKBIB.
  HBEGF activates EGFR.
  ADAM17 activates TNF, HBEGF and IL6R.
  RNA has lost its interaction with the complex of RPS2 group (RPS2, RPS3, RPS3A, RPS4X, RPS5, RPS6, RPS7, RPS8, RPS9, RPS10, RPS11, RPS12, RPS13, RPS14, RPS15, RPS15A, RPS16, RPS17, RPS18, RPS19, RPS20, RPS23, RPS24, RPS25, RPS26, RPS27L, RPS27, RPS27A, RPS28, RPS29, FAU, RPSA, 102507086 [RP-S4e], 102519884 [RP-S4e], 102513678 [RP-S6e], 102514852 [RP-S7e], 106729518 [RP-S7e], 116667622 [RP-S8e], 102520106 [RP-S13e], 102510364 [RP-S15Ae], 102519865 [RP-S17e], 102512703 [RP-S21e], 102517053 [RP-S23e], 116668964 [RP-S25e], 102503782 [RP-S26e], 102515404 [RP-S26e], 102520299 [RP-S26e], 102512283 [RP-S27e], 102518999 [RP-S27e], 102521960 [RP-S27e], 102523917 [RP-S27e], 116664122 [RP-S27e], 102521091 [RP-S30e], 102510596 [RP-SAe], 102513662 [RP-SAe], 102516917 [RP-SAe], 102519569 [RP-SAe]) + RPL3 group (RPL3, RPL3L, RPL4, RPL5, RPL6, RPL7, RPL7A, RPL8, RPL9, RPL10L, RPL10, RPL10A, RPL11, RPL12, RPL13, RPL13A, RPL14, RPL15, RPL17, RPL18, RPL18A, RPL19, RPL21, RPL22, RPL22L1, RPL23, RPL23A, RSL24D1, RPL24, RPL26L1, RPL26, RPL27, RPL27A, RPL28, RPL29, RPL30, RPL31, RPL32, RPL34, RPL35, RPL35A, RPL36, RPL37, RPL37A, RPL38, RPL39, RPL36AL, RPLP0, RPLP1, RPLP2, 102513912 [RP-L3e], 102506607 [RP-L4e], 102510224 [RP-L6e], 102505606 [RP-L7Ae], 102517700 [RP-L7Ae], 116661981 [RP-L7Ae], 102507762 [RP-L9e], 102509685 [RP-L9e], 102514516 [RP-L9e], 102521508 [RP-L9e], 102524617 [RP-L10e], 102510952 [RP-L10Ae], 102512467 [RP-L10Ae], 102515911 [RP-L10Ae], 102512982 [RP-L12e], 102515872 [RP-L12e], 102516934 [RP-L12e], 102519351 [RP-L12e], 102523956 [RP-L13e], 102517544 [RP-L15e], 116660960 [RP-L17e], 116663167 [RP-L17e], 102516613 [RP-L19e], 102516701 [RP-L23Ae], 116656791 [RP-L23Ae], 102510980 [RP-L24e], 102510211 [RP-L28e], 102505442 [RP-L29e], 102505795 [RP-L29e], 102507873 [RP-L29e], 102508838 [RP-L29e], 102509160 [RP-L29e], 102517205 [RP-L29e], 102520262 [RP-L29e], 106728624 [RP-L29e], 102511866 [RP-L31e], 102504592 [RP-L32e], 102505081 [RP-L32e], 102508975 [RP-L32e], 102509733 [RP-L32e], 102511915 [RP-L32e], 102516387 [RP-L32e], 102519813 [RP-L32e], 116662828 [RP-L32e], 102507188 [RP-L34e], 102519734 [RP-L34e], 102511374 [RP-L35Ae], 102512141 [RP-L35Ae], 102513948 [RP-L35Ae], 102516949 [RP-L35Ae], 106730709 [RP-L35Ae], 116660965 [RP-L35Ae], 102522094 [RP-L36e], 102508012 [RP-L37Ae], 102508850 [RP-L37Ae], 102517616 [RP-L37Ae], 116665933 [RP-L37Ae], 102507249 [RP-L39e], 102511113 [RP-L39e], 102513367 [RP-L39e], 102520135 [RP-L39e], 106729813 [RP-L39e], 102508136 [RP-L40e], 102522096 [RP-L44e], 102513045 [RP-LP1], 116664291 [RP-LP2]).
  IL6 activates IL6R.
  IL6R activates IL6ST.
  IL6ST activates JAK1.
  JAK1 activates STAT3.
  STAT3 activates NFKB1/RELA.
  IL6 activates the complex of IL6R + IL6ST.
  The complex of IL6R + IL6ST activates JAK1.
  102517806 [FCGR2A] activates SYK/102521769 [SYK].
  102517806 [FCGR2A] indirectly activates MAPK1 group (MAPK1, MAPK3, MAPK14, MAPK13, MAPK12, MAPK11).
  SYK/102521769 [SYK] activates PIK3CD group (PIK3CD, PIK3CB, PIK3CA, PIK3R2, PIK3R1, 102505690 [PIK3R1_2_3]) and PLCG1/PLCG2.
  PLCG1/PLCG2 activates Diacylglycerol.
  Diacylglycerol activates PRKCA/PRKCB/PRKCG.
  TLR2/TLR4 activates MYD88.
  MYD88 activates IRAK1/IRAK4.
  IRAK1/IRAK4 activates TRAF6.
  TRAF6 activates the complex of MAP3K7 + TAB2.
  TLR7/TLR8 activates IRAK1/IRAK4.
  TLR3 activates TRAF3.
  TRAF3 activates the complex of IKBKE + TBK1.
  The complex of IKBKE + TBK1 activates IRF3 by phosphorylation.
  IRF3 induces expression of 102512333 [IFNA] group (102512333 [IFNA], 102513056 [IFNA], 102513158 [IFNA], 102516460 [IFNA], 102519964 [IFNA], 106730619 [IFNA], 116663075 [IFNA], 116663078 [IFNA]) and IFNB1.
  MAP3K7 indirectly activates MAPK8/MAPK10/MAPK9.
  MAP3K7 activates CHUK/IKBKB/IKBKG by phosphorylation.
  MAPK8/MAPK10/MAPK9 activates JUN/FOS by phosphorylation.
  CHUK/IKBKB/IKBKG phosphorylates NFKBIB/NFKBIA.
  NFKB1/RELA induces expression of NLRP3.
  ISG15 binds IFIH1.
  IFIH1 activates MAVS.
  MAVS activates TRAF3.
  RIGI activates MAVS.
  CASP1 activates IL1B.
  ISG15 binds IRF3.
  CGAS activates Cyclic GMP-AMP.
  Cyclic GMP-AMP activates STING1.
  STING1 binds TBK1.
  TBK1 activates IRF3.
  IFNAR1/IFNAR2 binds JAK1/TYK2.
  JAK1/TYK2 activates STAT1 and STAT2 by phosphorylation.
  STAT2 binds IRF9.
  IRF9 induces expression of ADAR, OAS1, 102508392 [MX] group (102508392 [MX], 102516300 [MX], 116657999 [MX], 116662665 [MX]) and EIF2AK2.
  STAT1 binds IRF9.
  C1QA group (C1QA, C1QB, C1QC, C1S) activates C2 and 102521056 [C4].
  CFB activates C3.
  C3 activates C3AR1.
  C5/102513700 [C5] activates C5 group (C5, C6, C7, C8A, C8B, C8G, C9, 102513700 [C5]) and C5AR1.
  C5AR1 indirectly activates SELP and VWF.
  C6 group (C6, C7, C8A, C8B, C8G, C9) activates C5 group.
  MBL2/102507062 [MBL] activates MASP1/MASP2.
  MASP1/MASP2 activates MASP1 and F2.
  MASP1 activates CFD.
  CFD activates C3.
  F2 activates F13A1/F13B.

Genes:
  PIK3CD (102518643): LOW QUALITY PROTEIN: phosphatidylinositol 4,5-bisphosphate 3-kinase catalytic subunit delta isoform [K00922; EC 2.7.1.153]
  PIK3CB (102519994): phosphatidylinositol 4,5-bisphosphate 3-kinase catalytic subunit beta isoform [K00922; EC 2.7.1.153]
  PIK3CA (102523502): phosphatidylinositol 4,5-bisphosphate 3-kinase catalytic subunit alpha isoform [K00922; EC 2.7.1.153]
  PLCG1 (102524452): 1-phosphatidylinositol 4,5-bisphosphate phosphodiesterase gamma-1 isoform X1 [K01116; EC 3.1.4.11]
  102505490: angiotensin-converting enzyme-like protein Ace3 [K01283; EC 3.4.15.1]
  102514118: angiotensin-converting enzyme isoform X2 [K01283; EC 3.4.15.1]
  F2 (102515763): prothrombin [K01313; EC 3.4.21.5]
  C1S (102513921): complement C1s subcomponent [K01331; EC 3.4.21.42]
  C2 (102518989): complement C2 [K01332; EC 3.4.21.43]
  CFD (102507253): complement factor D isoform X1 [K01334; EC 3.4.21.46]
  CFB (102519366): complement factor B [K01335; EC 3.4.21.47]
  CASP1 (102514999): caspase-1 [K01370; EC 3.4.22.36]
  MMP1 (102517049): interstitial collagenase [K01388; EC 3.4.24.7]
  MMP3 (102516794): stromelysin-1 [K01394; EC 3.4.24.17]
  NFKB1 (102505905): nuclear factor NF-kappa-B p105 subunit isoform X1 [K02580]
  NFKBIB (102520899): NF-kappa-B inhibitor beta [K02581]
  102505690: phosphoinositide-3-kinase regulatory subunit alpha/beta/delta [K02649]
  PIK3R2 (102513205): phosphatidylinositol 3-kinase regulatory subunit beta isoform X1 [K02649]
  PIK3R1 (102520923): phosphatidylinositol 3-kinase regulatory subunit alpha isoform X2 [K02649]
  PRKCA (102507832): protein kinase C alpha type isoform X1 [K02677; EC 2.7.11.13]
  102510952: 60S ribosomal protein L10a isoform X1 [K02865]
  102512467: 60S ribosomal protein L10a-like [K02865]
  102515911: LOW QUALITY PROTEIN: 60S ribosomal protein L10a-like [K02865]
  RPL10A (102522292): 60S ribosomal protein L10a [K02865]
  RPL10L (102516309): 60S ribosomal protein L10-like [K02866]
  RPL10 (102520221): 60S ribosomal protein L10 [K02866]
  102524617: 60S ribosomal protein L10-like [K02866]
  RPL11 (102517352): 60S ribosomal protein L11 isoform X2 [K02868]
  RPL12 (102503492): 60S ribosomal protein L12 [K02870]
  102512982: LOW QUALITY PROTEIN: 60S ribosomal protein L12-like [K02870]
  102515872: 60S ribosomal protein L12-like [K02870]
  102516934: LOW QUALITY PROTEIN: 60S ribosomal protein L12-like [K02870]
  102519351: LOW QUALITY PROTEIN: 60S ribosomal protein L12-like [K02870]
  RPL13A (102507364): 60S ribosomal protein L13a isoform X1 [K02872]
  RPL13 (102513688): 60S ribosomal protein L13 [K02873]
  102523956: LOW QUALITY PROTEIN: 60S ribosomal protein L13 [K02873]
  RPL14 (102509371): 60S ribosomal protein L14 isoform X2 [K02875]
  102517544: 60S ribosomal protein L15-like [K02877]
  RPL15 (102522467): 60S ribosomal protein L15 [K02877]
  RPL17 (102510114): 60S ribosomal protein L17 [K02880]
  116660960: LOW QUALITY PROTEIN: 60S ribosomal protein L17-like [K02880]
  116663167: LOW QUALITY PROTEIN: 60S ribosomal protein L17-like [K02880]
  RPL18A (102504284): 60S ribosomal protein L18a [K02882]
  RPL18 (102524247): 60S ribosomal protein L18 [K02883]
  102516613: LOW QUALITY PROTEIN: 60S ribosomal protein L19-like [K02885]
  RPL19 (102522697): 60S ribosomal protein L19 [K02885]
  RPL21 (102521536): 60S ribosomal protein L21 isoform X1 [K02889]
  RPL22 (102517840): 60S ribosomal protein L22 [K02891]
  RPL22L1 (102523683): 60S ribosomal protein L22-like 1 [K02891]
  102516701: LOW QUALITY PROTEIN: 60S ribosomal protein L23a [K02893]
  RPL23A (102524537): 60S ribosomal protein L23a [K02893]
  116656791: 60S ribosomal protein L23a-like [K02893]
  RPL23 (102524482): 60S ribosomal protein L23 [K02894]
  RSL24D1 (102507235): probable ribosome biogenesis protein RLP24 [K02896]
  102510980: 60S ribosomal protein L24-like [K02896]
  RPL24 (102511238): 60S ribosomal protein L24 [K02896]
  RPL26L1 (102505364): LOW QUALITY PROTEIN: 60S ribosomal protein L26-like 1 [K02898]
  RPL26 (102519990): 60S ribosomal protein L26 [K02898]
  RPL27A (102521391): 60S ribosomal protein L27a [K02900]
  RPL27 (102513535): 60S ribosomal protein L27 [K02901]
  102510211: 60S ribosomal protein L28-like [K02903]
  RPL28 (102516797): LOW QUALITY PROTEIN: 60S ribosomal protein L28 [K02903]
  102505442: 60S ribosomal protein L29-like [K02905]
  102505795: 60S ribosomal protein L29-like [K02905]
  102507873: LOW QUALITY PROTEIN: 60S ribosomal protein L29 [K02905]
  102508838: 60S ribosomal protein L29-like [K02905]
  102509160: 60S ribosomal protein L29-like [K02905]
  102517205: 60S ribosomal protein L29-like [K02905]
  RPL29 (102520104): 60S ribosomal protein L29 [K02905]
  102520262: 60S ribosomal protein L29-like [K02905]
  106728624: LOW QUALITY PROTEIN: 60S ribosomal protein L29 [K02905]
  RPL30 (102509219): 60S ribosomal protein L30 [K02908]
  RPL31 (102503876): 60S ribosomal protein L31 [K02910]
  102511866: 60S ribosomal protein L31 [K02910]
  102504592: 60S ribosomal protein L32-like [K02912]
  102505081: 60S ribosomal protein L32 [K02912]
  102508975: 60S ribosomal protein L32 [K02912]
  102509733: 60S ribosomal protein L32-like [K02912]
  102511915: 60S ribosomal protein L32-like [K02912]
  102516387: 60S ribosomal protein L32 [K02912]
  RPL32 (102517927): 60S ribosomal protein L32 [K02912]
  102519813: uncharacterized protein LOC102519813 [K02912]
  116662828: 60S ribosomal protein L32-like [K02912]
  102507188: 60S ribosomal protein L34-like [K02915]
  RPL34 (102511314): 60S ribosomal protein L34 [K02915]
  102519734: 60S ribosomal protein L34-like [K02915]
  102511374: 60S ribosomal protein L35a-like [K02917]
  102512141: 60S ribosomal protein L35a [K02917]
  102513948: 60S ribosomal protein L35a-like [K02917]
  102516949: 60S ribosomal protein L35a-like [K02917]
  RPL35A (102519141): 60S ribosomal protein L35a isoform X2 [K02917]
  106730709: 60S ribosomal protein L35a-like [K02917]
  116660965: 60S ribosomal protein L35a-like [K02917]
  RPL35 (102517557): 60S ribosomal protein L35 [K02918]
  RPL36 (102505760): 60S ribosomal protein L36 [K02920]
  102522094: 60S ribosomal protein L36 [K02920]
  102508012: 60S ribosomal protein L37a [K02921]
  102508850: 60S ribosomal protein L37a [K02921]
  RPL37A (102512138): 60S ribosomal protein L37a [K02921]
  102517616: 60S ribosomal protein L37a [K02921]
  116665933: 60S ribosomal protein L37a-like [K02921]
  RPL37 (102510502): 60S ribosomal protein L37 [K02922]
  RPL38 (106728601): 60S ribosomal protein L38 [K02923]
  102507249: 60S ribosomal protein L39-like [K02924]
  102511113: 60S ribosomal protein L39-like [K02924]
  102513367: 60S ribosomal protein L39-like [K02924]
  RPL39 (102515783): 60S ribosomal protein L39 [K02924]
  102520135: 60S ribosomal protein L39-like [K02924]
  106729813: LOW QUALITY PROTEIN: 60S ribosomal protein L39-like [K02924]
  RPL3 (102509052): 60S ribosomal protein L3 [K02925]
  102513912: LOW QUALITY PROTEIN: 60S ribosomal protein L3 [K02925]
  RPL3L (102521836): 60S ribosomal protein L3-like [K02925]
  102508136: ubiquitin-60S ribosomal protein L40 isoform X4 [K02927]
  RPL36AL (102519053): 60S ribosomal protein L36a-like [K02929]
  102522096: 60S ribosomal protein L36a [K02929]
  102506607: LOW QUALITY PROTEIN: 60S ribosomal protein L4-like [K02930]
  RPL4 (102522558): 60S ribosomal protein L4 [K02930]
  RPL5 (102507915): 60S ribosomal protein L5 isoform X1 [K02932]
  102510224: LOW QUALITY PROTEIN: 60S ribosomal protein L6-like [K02934]
  RPL6 (102513314): 60S ribosomal protein L6 [K02934]
  102505606: 60S ribosomal protein L7a-like [K02936]
  RPL7A (102506108): 60S ribosomal protein L7a [K02936]
  102517700: LOW QUALITY PROTEIN: 60S ribosomal protein L7a [K02936]
  116661981: 60S ribosomal protein L7a-like [K02936]
  RPL7 (102521667): 60S ribosomal protein L7 [K02937]
  RPL8 (102504351): LOW QUALITY PROTEIN: 60S ribosomal protein L8 [K02938]
  102507762: LOW QUALITY PROTEIN: 60S ribosomal protein L9-like [K02940]
  102509685: 60S ribosomal protein L9-like [K02940]
  102514516: 60S ribosomal protein L9-like [K02940]
  RPL9 (102517726): 60S ribosomal protein L9 [K02940]
  102521508: LOW QUALITY PROTEIN: 60S ribosomal protein L9-like [K02940]
  RPLP0 (102509307): 60S acidic ribosomal protein P0 [K02941]
  102513045: 60S acidic ribosomal protein P1 [K02942]
  RPLP1 (116660278): 60S acidic ribosomal protein P1 [K02942]
  RPLP2 (102519630): 60S acidic ribosomal protein P2 [K02943]
  116664291: 60S acidic ribosomal protein P2-like [K02943]
  RPS10 (102511802): 40S ribosomal protein S10 [K02947]
  RPS11 (102507101): 40S ribosomal protein S11 [K02949]
  RPS12 (102515447): 40S ribosomal protein S12 [K02951]
  102520106: 40S ribosomal protein S13 [K02953]
  RPS13 (102524596): 40S ribosomal protein S13 [K02953]
  RPS14 (102511504): 40S ribosomal protein S14 [K02955]
  102510364: 40S ribosomal protein S15a-like [K02957]
  RPS15A (102520880): 40S ribosomal protein S15a [K02957]
  RPS15 (102521697): 40S ribosomal protein S15 [K02958]
  RPS16 (102506442): 40S ribosomal protein S16 isoform X1 [K02960]
  RPS17 (102517005): 40S ribosomal protein S17 [K02962]
  102519865: 40S ribosomal protein S17-like [K02962]
  RPS18 (102516776): 40S ribosomal protein S18 [K02964]
  RPS19 (102517237): 40S ribosomal protein S19 isoform X2 [K02966]
  RPS20 (102519980): 40S ribosomal protein S20 [K02969]
  102512703: 40S ribosomal protein S21 [K02971]
  102517053: 40S ribosomal protein S23-like [K02973]
  RPS23 (102517640): 40S ribosomal protein S23 [K02973]
  RPS24 (102508759): 40S ribosomal protein S24 isoform X3 [K02974]
  RPS25 (102514848): 40S ribosomal protein S25 [K02975]
  116668964: 40S ribosomal protein S25-like [K02975]
  102503782: 40S ribosomal protein S26-like [K02976]
  RPS26 (102506377): 40S ribosomal protein S26 [K02976]
  102515404: 40S ribosomal protein S26-like [K02976]
  102520299: 40S ribosomal protein S26-like [K02976]
  RPS27A (102520555): ubiquitin-40S ribosomal protein S27a [K02977]
  RPS27L (102505334): 40S ribosomal protein S27-like [K02978]
  102512283: 40S ribosomal protein S27-like [K02978]
  RPS27 (102517338): 40S ribosomal protein S27 isoform X1 [K02978]
  102518999: 40S ribosomal protein S27 [K02978]
  102521960: 40S ribosomal protein S27-like isoform X1 [K02978]
  102523917: 40S ribosomal protein S27-like [K02978]
  116664122: 40S ribosomal protein S27-like [K02978]
  RPS28 (102512450): 40S ribosomal protein S28 [K02979]
  RPS29 (102521626): 40S ribosomal protein S29 [K02980]
  RPS2 (102522330): 40S ribosomal protein S2 [K02981]
  FAU (102518176): ubiquitin-like protein fubi and ribosomal protein S30 [K02983]
  102521091: ubiquitin-like protein FUBI [K02983]
  RPS3A (102505742): 40S ribosomal protein S3a [K02984]
  RPS3 (102523692): 40S ribosomal protein S3 [K02985]
  102507086: 40S ribosomal protein S4, X isoform [K02987]
  RPS4X (102509635): 40S ribosomal protein S4, X isoform [K02987]
  102519884: 40S ribosomal protein S4, X isoform isoform X1 [K02987]
  RPS5 (102518690): 40S ribosomal protein S5 [K02989]
  102513678: 40S ribosomal protein S6-like [K02991]
  RPS6 (102514540): 40S ribosomal protein S6 [K02991]
  RPS7 (102511016): 40S ribosomal protein S7 [K02993]
  102514852: 40S ribosomal protein S7 isoform X1 [K02993]
  106729518: LOW QUALITY PROTEIN: 40S ribosomal protein S7-like [K02993]
  RPS8 (102513714): 40S ribosomal protein S8 [K02995]
  116667622: 40S ribosomal protein S8-like [K02995]
  RPS9 (102511651): 40S ribosomal protein S9 [K02997]
  102510596: 40S ribosomal protein SA [K02998]
  102513662: LOW QUALITY PROTEIN: 40S ribosomal protein SA-like [K02998]
  RPSA (102513809): 40S ribosomal protein SA [K02998]
  102516917: 40S ribosomal protein SA-like [K02998]
  102519569: 40S ribosomal protein SA-like [K02998]
  TNF (102510424): tumor necrosis factor [K03156]
  TNFRSF1A (102508884): tumor necrosis factor receptor superfamily member 1A isoform X1 [K03158]
  TRAF3 (102515034): TNF receptor-associated factor 3 isoform X1 [K03174]
  TRAF6 (102520181): TNF receptor-associated factor 6 [K03175; EC 2.3.2.27]
  VWF (102505067): LOW QUALITY PROTEIN: von Willebrand factor [K03900]
  FGA (102521276): fibrinogen alpha chain [K03903]
  FGB (102521525): fibrinogen beta chain [K03904]
  FGG (102521037): fibrinogen gamma chain isoform X2 [K03905]
  F13B (102507034): coagulation factor XIII B polypeptide [K03906]
  F13A1 (102522644): coagulation factor XIII A chain [K03917; EC 2.3.2.13]
  C1QA (102520194): complement C1q subcomponent subunit A [K03986]
  C1QB (116668289): complement C1q subcomponent subunit B [K03987]
  C1QC (116668288): complement C1q subcomponent subunit C [K03988]
  102521056: complement C4 [K03989]
  C3 (102512172): complement C3 [K03990]
  102507062: mannose-binding lectin [K03991]
  MBL2 (102522575): mannose-binding lectin [K03991]
  MASP1 (102513366): mannan-binding lectin serine protease 1 isoform X2 [K03992; EC 3.4.21.-]
  MASP2 (102513488): mannan-binding lectin serine protease 2 isoform X1 [K03993; EC 3.4.21.104]
  C5 (102510806): complement C5 [K03994]
  102513700: LOW QUALITY PROTEIN: complement C5 [K03994]
  C6 (102511198): complement component 6 [K03995]
  C7 (102510738): complement component 7 [K03996]
  C8A (102523679): complement component 8 subunit alpha [K03997]
  C8B (102523940): complement component 8 subunit beta [K03998]
  C8G (102510710): complement component 8 subunit gamma [K03999]
  C9 (102508449): complement component 9 [K04000]
  C3AR1 (102505848): C3a anaphylatoxin chemotactic receptor [K04009]
  C5AR1 (102505946): C5a anaphylatoxin chemotactic receptor 1 [K04010]
  MAS1 (102521218): proto-oncogene Mas [K04303]
  EGFR (102504272): LOW QUALITY PROTEIN: epidermal growth factor receptor [K04361; EC 2.7.10.1]
  MAPK1 (102517586): mitogen-activated protein kinase 1 [K04371; EC 2.7.11.24]
  MAPK3 (102521659): mitogen-activated protein kinase 3 [K04371; EC 2.7.11.24]
  FOS (102519397): proto-oncogene c-Fos [K04379]
  TAB2 (102516031): TGF-beta-activated kinase 1 and MAP3K7-binding protein 2 isoform X1 [K04404]
  MAP3K7 (102519538): mitogen-activated protein kinase kinase kinase 7 isoform X1 [K04427; EC 2.7.11.25]
  MAPK8 (102503577): mitogen-activated protein kinase 8 isoform X1 [K04440; EC 2.7.11.24]
  MAPK10 (102509448): mitogen-activated protein kinase 10 isoform X1 [K04440; EC 2.7.11.24]
  MAPK9 (102518561): mitogen-activated protein kinase 9 isoform X1 [K04440; EC 2.7.11.24]
  MAPK14 (102511078): mitogen-activated protein kinase 14 isoform X1 [K04441; EC 2.7.11.24]
  MAPK13 (102511298): mitogen-activated protein kinase 13 isoform X1 [K04441; EC 2.7.11.24]
  MAPK12 (102516847): mitogen-activated protein kinase 12 isoform X1 [K04441; EC 2.7.11.24]
  MAPK11 (102519781): mitogen-activated protein kinase 11 [K04441; EC 2.7.11.24]
  JUN (102516943): transcription factor AP-1 [K04448]
  CHUK (102503497): inhibitor of nuclear factor kappa-B kinase subunit alpha isoform X1 [K04467; EC 2.7.11.10]
  IL1B (102521979): interleukin-1 beta [K04519]
  STAT3 (102520228): signal transducer and activator of transcription 3 isoform X4 [K04692]
  IRF9 (102520142): interferon regulatory factor 9 [K04693]
  MYD88 (102506575): myeloid differentiation primary response protein MyD88 isoform X1 [K04729]
  IRAK1 (102523767): interleukin-1 receptor-associated kinase 1 [K04730; EC 2.7.11.1]
  IRAK4 (102518467): interleukin-1 receptor-associated kinase 4 [K04733; EC 2.7.11.1]
  NFKBIA (102519409): NF-kappa-B inhibitor alpha [K04734]
  RELA (102506204): transcription factor p65 isoform X1 [K04735]
  IL6R (102511771): interleukin-6 receptor subunit alpha [K05055]
  IL6ST (102511873): interleukin-6 receptor subunit beta [K05060]
  IFNAR1 (102523764): LOW QUALITY PROTEIN: interferon alpha/beta receptor 1 [K05130]
  IFNAR2 (102518206): interferon alpha/beta receptor 2 [K05131]
  TLR3 (102511862): toll-like receptor 3 [K05401]
  TLR7 (102518723): toll-like receptor 7 [K05404]
  IL6 (102515320): interleukin-6 [K05405]
  IL12A (102507202): interleukin-12 subunit alpha isoform X2 [K05406]
  TBK1 (102514948): serine/threonine-protein kinase TBK1 isoform X1 [K05410; EC 2.7.11.10]
  IRF3 (102506077): interferon regulatory factor 3 isoform X1 [K05411]
  102512333: interferon alpha-1-like [K05414]
  102513056: interferon alpha-3-like [K05414]
  102513158: LOW QUALITY PROTEIN: interferon alpha-14 [K05414]
  102516460: interferon alpha-14-like [K05414]
  102519964: interferon alpha-1-like [K05414]
  106730619: LOW QUALITY PROTEIN: interferon alpha-14-like [K05414]
  116663075: interferon alpha-1-like [K05414]
  116663078: interferon alpha-1-like [K05414]
  IFNB1 (102513411): interferon beta [K05415]
  CSF3 (102515818): granulocyte colony-stimulating factor isoform X2 [K05423]
  IL12B (102515488): interleukin-12 subunit beta [K05425]
  CSF2 (102523249): granulocyte-macrophage colony-stimulating factor [K05427]
  IL2 (102514894): interleukin-2 [K05429]
  SYK (102504839): tyrosine-protein kinase SYK isoform X1 [K05855; EC 2.7.10.2]
  102521769: LOW QUALITY PROTEIN: tyrosine-protein kinase SYK-like [K05855; EC 2.7.10.2]
  PLCG2 (102514470): 1-phosphatidylinositol 4,5-bisphosphate phosphodiesterase gamma-2 isoform X1 [K05859; EC 3.1.4.11]
  ADAM17 (102508816): disintegrin and metalloproteinase domain-containing protein 17 isoform X2 [K06059; EC 3.4.24.86]
  102517806: low affinity immunoglobulin gamma Fc region receptor II-like isoform X1 [K06472]
  SELP (102507467): LOW QUALITY PROTEIN: P-selectin [K06496]
  NRP1 (102507538): neuropilin-1 isoform X1 [K06724]
  IKBKB (102508142): inhibitor of nuclear factor kappa-B kinase subunit beta [K07209; EC 2.7.11.10]
  IKBKG (102519782): NF-kappa-B essential modulator isoform X1 [K07210]
  IKBKE (102519234): inhibitor of nuclear factor kappa-B kinase subunit epsilon isoform X1 [K07211; EC 2.7.11.10]
  HBEGF (102510168): proheparin-binding EGF-like growth factor [K08523]
  TMPRSS2 (102508793): transmembrane protease serine 2 [K09633; EC 3.4.21.122]
  ACE2 (102523304): angiotensin-converting enzyme 2 [K09708; EC 3.4.17.23]
  CXCL8 (102506409): interleukin-8 [K10030]
  TLR2 (102523960): toll-like receptor 2 isoform X1 [K10159]
  TLR4 (102522349): toll-like receptor 4 isoform X1 [K10160]
  TLR8 (102518980): toll-like receptor 8 isoform X3 [K10170]
  JAK1 (102519873): tyrosine-protein kinase JAK1 [K11217; EC 2.7.10.2]
  TYK2 (102509319): non-receptor tyrosine-protein kinase TYK2 isoform X1 [K11219; EC 2.7.10.2]
  STAT1 (102509999): signal transducer and activator of transcription 1-alpha/beta isoform X4 [K11220]
  STAT2 (102510903): LOW QUALITY PROTEIN: signal transducer and activator of transcription 2 [K11221]
  ISG15 (102506432): ubiquitin cross-reactive protein [K12159]
  RIGI (102524392): probable ATP-dependent RNA helicase DDX58 isoform X1 [K12646; EC 5.6.2.6]
  IFIH1 (102520863): interferon-induced helicase C domain-containing protein 1 [K12647; EC 5.6.2.6]
  MAVS (102509188): mitochondrial antiviral-signaling protein isoform X1 [K12648]
  STING1 (102506411): stimulator of interferon genes protein [K12654]
  CXCL10 (102511430): C-X-C motif chemokine 10 [K12671]
  NLRP3 (102520415): NACHT, LRR and PYD domains-containing protein 3 [K12800]
  ADAR (102512737): double-stranded RNA-specific adenosine deaminase isoform X2 [K12968; EC 3.5.4.37]
  OAS1 (102524147): LOW QUALITY PROTEIN: 2'-5'-oligoadenylate synthase 1 [K14216; EC 2.7.7.84]
  102515788: C-C motif chemokine 2 [K14624]
  102508392: LOW QUALITY PROTEIN: interferon-induced GTP-binding protein Mx1 [K14754]
  102516300: interferon-induced GTP-binding protein Mx2 [K14754]
  116657999: LOW QUALITY PROTEIN: interferon-induced GTP-binding protein Mx1-like [K14754]
  116662665: LOW QUALITY PROTEIN: interferon-induced GTP-binding protein Mx2-like [K14754]
  EIF2AK2 (102517994): interferon-induced, double-stranded RNA-activated protein kinase isoform X1 [K16195; EC 2.7.11.1]
  CGAS (102523852): cyclic GMP-AMP synthase isoform X1 [K17834; EC 2.7.7.86]
  PRKCB (102511859): protein kinase C beta type isoform X1 [K19662; EC 2.7.11.13]
  PRKCG (102513516): protein kinase C gamma type [K19663; EC 2.7.11.13]
  CYBB (102517434): cytochrome b-245 heavy chain [K21421; EC 1.-.-.-]
